GMP biosynthesis in Plectonema cf. radiosum LEGE 06105

Class: Purine metabolism. Proteins placed by automatic annotation (unreviewed entries).

Sub-pathway: GMP from XMP (L-Gln route)
Step 1 of 1: GMP synthase (glutamine-hydrolyzing) (EC 6.3.5.2). Genes: guaA (IQ247_00320, A0A8J7F4W6)
  XMP + L-glutamine + ATP + H2O = GMP + L-glutamate + AMP + diphosphate + 2 H(+) [RHEA:11680]
